One subsystem of Gut microbiome atlas model msp_0293, a genome-scale metabolic model of unclassified Bacteroides (metagenomic species pangenome msp_0293): 14 reactions.
The model file names no subsystems; reactions are grouped by the subsystem or pathway that their identifiers have in BiGG, VMH, KEGG or MetaCyc, so a group may be only a fragment of its pathway.

1. 2-Acetolactate pyruvate-lyase (carboxylating), EC 2.2.1.6, 4.1.3.18
   2 Pyruvate + H+ => CO2 + ALCTT  (cytosol)

2. 2,3-Dihydroxy-3-methylbutanoate:NADP+ oxidoreductase (isomerizing), EC 1.1.1.86
   NADPH + H+ + ALCTT => NADP + 2,3-Dihydroxy-isovalerate  (cytosol)

3. 2,3-Dihydroxy-3-methylbutanoate hydro-lyase, EC 4.2.1.9
   2,3-Dihydroxy-isovalerate => H2O + 3-Methyl-2-oxobutanoate  (cytosol)

4. 5,10-Methylenetetrahydrofolate:3-methyl-2-oxobutanoate, EC 2.1.2.11
   H2O + 3-Methyl-2-oxobutanoate + 5-10-Methylenetetrahydrofolate <=> Tetrahydrofolate + 2-Dehydropantoate  (cytosol)

5. (R)-Pantoate:NADP+ 2-oxidoreductase, EC 1.1.1.169
   NADPH + H+ + 2-Dehydropantoate => NADP + Pantoate  (cytosol)

6. ATP:pantothenate 4'-phosphotransferase, EC 2.7.1.33, 2.7.1.34
   ATP + Pantetheine => ADP + Phosphopantetheine  (cytosol)

7. ATP:pantetheine-4'-phosphate adenylyltransferase, EC 2.7.7.3
   ATP + Phosphopantetheine <=> PPi + Dephospho-CoA  (cytosol)

8. ATP:dephospho-CoA 3'-phosphotransferase, EC 2.7.1.24
   ATP + Dephospho-CoA => ADP + CoA  (cytosol)

9. Dephospho-CoA nucleotidohydrolase, EC 3.6.1.9
   H2O + Dephospho-CoA => AMP + Phosphopantetheine  (cytosol)

10. ATP:pantothenate 4'-phosphotransferase, EC 2.7.1.33
   ATP + N-Pantothenoylcysteine <=> ADP + (R)-4'-Phosphopantothenoyl-L-cysteine  (cytosol)

11. N-[(R)-4'-Phosphopantothenoyl]-L-cysteine carboxy-lyase, EC 4.1.1.36
   H+ + (R)-4'-Phosphopantothenoyl-L-cysteine => CO2 + Phosphopantetheine  (cytosol)

12. CoA:apo-[acyl-carrier-protein] pantetheinephosphotransferase, EC 2.7.8.7
   CoA + apo-ACP => Adenosine 3-5-bisphosphate + ACP  (cytosol)

13. ATP:pantothenate 4'-phosphotransferase, EC 2.7.1.33
   ATP + PAN => ADP + 4-phosphopantothenate  (cytosol)

14. phosphopantothenate-cysteine ligase, EC 6.3.2.5
   CTP + L-Cysteine + 4-phosphopantothenate => PPi + CMP + (R)-4'-Phosphopantothenoyl-L-cysteine  (cytosol)

Subsystem: Pantothenate and CoA biosynthesis